AGORA2 Bacillus smithii 7 3 47FAA: Thiamine metabolism
Organism: Bacillus smithii 7 3 47FAA
8 reactions and 10 genes.

reaction | equation | compartment | EC | gene rule | PMID
GLYO: Glycine oxidase | Glycine + O2 → Hydrogen peroxide + Iminoglycine | cytosol | 1.4.3.19 | HMPREF1015_RS07190 | -
GLYO1: Glycine oxidase | Glycine + H2O + O2 → glyoxylate + Hydrogen peroxide + Ammonium | cytosol | 1.4.3.19, 1.4.3.3 | HMPREF1015_RS07190 | -
HETZK: hydroxyethylthiazole kinase | 4-Methyl-5-(2-hydroxyethyl)-thiazole + ATP → 4-Methyl-5-(2-phosphoethyl)-thiazole + ADP + H+ | cytosol | 2.7.1.50 | HMPREF1015_RS12495 | -
TMPPP: thiamine-phosphate diphosphorylase | 2-Methyl-4-amino-5-hydroxymethylpyrimidine diphosphate + 4-Methyl-5-(2-phosphoethyl)-thiazole + H+ → Diphosphate + Thiamin monophosphate | cytosol | 2.5.1.3 | HMPREF1015_RS07185 or HMPREF1015_RS12500 | -
HMPK1: hydroxymethylpyrimidine kinase (ATP) | 4-Amino-5-hydroxymethyl-2-methylpyrimidine + ATP → 4-Amino-2-methyl-5-phosphomethylpyrimidine + ADP + H+ | cytosol | 2.7.1.49 | HMPREF1015_RS12490 | -
PMPK: phosphomethylpyrimidine kinase | 4-Amino-2-methyl-5-phosphomethylpyrimidine + ATP → 2-Methyl-4-amino-5-hydroxymethylpyrimidine diphosphate + ADP | cytosol | 2.7.4.7 | HMPREF1015_RS12490 | -
THZPSN: thiazole phosphate synthesis | ATP + L-cysteine + 1-deoxy-D-xylulose 5-phosphate + L-tyrosine → 4-Hydroxy-benzyl alcohol + 4-Methyl-5-(2-phosphoethyl)-thiazole + L-alanine + AMP + CO2 + H2O + H+ + Diphosphate | cytosol | - | unknown gene and (HMPREF1015_RS14860 or HMPREF1015_RS15555 or HMPREF1015_RS14665) and HMPREF1015_RS07200 and unknown genes | -
TMDPK: Thiamin Pyrophosphokinase (Ec 2.7.6.2) | ATP + Thiamin → AMP + H+ + Thiamine diphosphate | cytosol | 2.7.6.2 | HMPREF1015_RS10515 | -